Cortisol synthesis and secretion - Pongo pygmaeus (Bornean orangutan)
KEGG pathway ppyg04927
Organism: Pongo pygmaeus (Bornean orangutan) (Eukaryotes > Animals > Mammals > Primates)
Projected from a reference pathway through KEGG orthologs, so not all of it need apply to this organism.
Class: Organismal Systems > Endocrine system

Interactions and regulation (reference wiring, genes placed by orthology)
  MC2R binds MRAP.
  POMC activates MC2R.
  MC2R activates GNAS/129021438 [GNAS].
  GNAS/129021438 [GNAS] activates ADCY1 group (ADCY1, ADCY2, ADCY3, ADCY4, ADCY5, ADCY6, ADCY7, ADCY8, ADCY9).
  ADCY1 group activates 3',5'-Cyclic AMP.
  3',5'-Cyclic AMP activates PRKACA/PRKACB/PRKACG.
  PRKACA/PRKACB/PRKACG inhibits KCNK2.
  PRKACA/PRKACB/PRKACG activates NR5A1, NR4A1, SP1, PBX1 and CREB1 group (CREB1, ATF2, ATF4, CREB3L1, CREB3L4, CREB3L3, CREB3L2, CREB3, CREB5, ATF6B, 129014315 [ATF4]).
  NR5A1 induces expression of 129042626 [CYP11B1], CYP17A1, STAR and NCEH1.
  KCNK2 indirectly activates CACNA1G/CACNA1H/CACNA1I.
  CREB1 group induces expression of STAR, 129042626 [CYP11B1], CYP17A1 and NCEH1.
  PBX1 induces expression of 129042626 [CYP11B1], CYP17A1, STAR and NCEH1.
  SP1 induces expression of 129042626 [CYP11B1], CYP17A1, STAR and NCEH1.
  NR4A1 induces expression of 129042626 [CYP11B1], CYP17A1, STAR and NCEH1.
  AGT activates AGTR1.
  AGTR1 activates GNA11/129044246 [GNAQ].
  GNA11/129044246 [GNAQ] activates PLCB3 group (PLCB3, PLCB2, PLCB4, PLCB1).
  GNA11/129044246 [GNAQ] indirectly inhibits KCNK2.
  PLCB3 group activates D-myo-Inositol 1,4,5-trisphosphate.
  D-myo-Inositol 1,4,5-trisphosphate activates ITPR1/ITPR2/ITPR3.
  NR0B1 inhibits NR5A1.
  Calcium cation inhibits KCNK2.

Genes
  129015890: 3 beta-hydroxysteroid dehydrogenase/Delta 5-->4-isomerase type 1 [K00070; EC 1.1.1.145, 5.3.3.1]
  129015909: LOW QUALITY PROTEIN: 3 beta-hydroxysteroid dehydrogenase/Delta 5-->4-isomerase type 1-like [K00070; EC 1.1.1.145, 5.3.3.1]
  129015918: 3 beta-hydroxysteroid dehydrogenase/Delta 5-->4-isomerase type 2 isoform X1 [K00070; EC 1.1.1.145, 5.3.3.1]
  129042626: cytochrome P450 11B1, mitochondrial isoform X1 [K00497; EC 1.14.15.4]
  CYP11A1 (129014548): cholesterol side-chain cleavage enzyme, mitochondrial isoform X1 [K00498; EC 1.14.15.6]
  CYP17A1 (129006765): steroid 17-alpha-hydroxylase/17,20 lyase [K00512; EC 1.14.14.19, 1.14.14.32]
  129039434: steroid 21-hydroxylase-like isoform X1 [K00513; EC 1.14.14.16]
  129039439: steroid 21-hydroxylase [K00513; EC 1.14.14.16]
  AGTR1 (129033939): type-1 angiotensin II receptor [K04166]
  MC2R (129019016): adrenocorticotropic hormone receptor [K04200]
  PRKACA (129019356): (RefSeq) cAMP-dependent protein kinase catalytic subunit alpha isoform X1 [K04345; EC 2.7.11.11]
  PRKACB (129034992): (RefSeq) cAMP-dependent protein kinase catalytic subunit beta isoform X1 [K04345; EC 2.7.11.11]
  PRKACG (129044040): (RefSeq) cAMP-dependent protein kinase catalytic subunit gamma [K04345; EC 2.7.11.11]
  129014315: cyclic AMP-dependent transcription factor ATF-4 [K04374]
  ATF4 (129023445): cyclic AMP-dependent transcription factor ATF-4 [K04374]
  ATF2 (129031088): cyclic AMP-dependent transcription factor ATF-2 [K04450]
  NR4A1 (129010196): nuclear receptor subfamily 4 group A member 1 [K04465]
  129021438: guanine nucleotide-binding protein G(s) subunit alpha [K04632]
  GNAS (129021439): guanine nucleotide-binding protein G(s) subunit alpha [K04632]
  129044246: guanine nucleotide-binding protein G(q) subunit alpha [K04634]
  GNA11 (129020216): guanine nucleotide-binding protein subunit alpha-11 [K04635]
  SP1 (129009680): transcription factor Sp1 [K04684]
  129009980: voltage-dependent calcium channel L type alpha-1C [K04850]
  CACNA1D (129034246): voltage-dependent calcium channel L type alpha-1D [K04851]
  CACNA1F (129023840): voltage-dependent calcium channel L type alpha-1F [K04853]
  CACNA1G (129018389): voltage-dependent calcium channel T type alpha-1G [K04854]
  CACNA1H (129015497): voltage-dependent calcium channel T type alpha-1H [K04855]
  CACNA1I (129023449): voltage-dependent calcium channel T type alpha-1I [K04856]
  CACNA1S (129019696): voltage-dependent calcium channel L type alpha-1S [K04857]
  KCNA4 (129007536): potassium voltage-gated channel Shaker-related subfamily A member 4 [K04877]
  KCNK2 (129016086): potassium channel subfamily K member 2 [K04913]
  KCNK3 (129030606): potassium channel subfamily K member 3 [K04914]
  ITPR1 (129033652): (RefSeq) inositol 1,4,5-trisphosphate receptor type 1 isoform X1 [K04958]
  ITPR2 (129009721): inositol 1,4,5-triphosphate receptor type 2 [K04959]
  ITPR3 (129037908): (RefSeq) inositol 1,4,5-trisphosphate receptor type 3 isoform X4 [K04960]
  POMC (129030398): pro-opiomelanocortin [K05228]
  PLCB3 (129008805): (RefSeq) 1-phosphatidylinositol 4,5-bisphosphate phosphodiesterase beta-3 [K05858; EC 3.1.4.11]
  PLCB2 (129014406): (RefSeq) 1-phosphatidylinositol 4,5-bisphosphate phosphodiesterase beta-2 isoform X1 [K05858; EC 3.1.4.11]
  PLCB4 (129021599): (RefSeq) 1-phosphatidylinositol 4,5-bisphosphate phosphodiesterase beta-4 isoform X5 [K05858; EC 3.1.4.11]
  PLCB1 (129022097): (RefSeq) 1-phosphatidylinositol 4,5-bisphosphate phosphodiesterase beta-1 isoform X2 [K05858; EC 3.1.4.11]
  CREB1 (129031993): cyclic AMP-responsive element-binding protein 1 [K05870]
  ADCY1 (129040360): (RefSeq) adenylate cyclase type 1 [K08041; EC 4.6.1.1]
  ADCY2 (129036477): (RefSeq) adenylate cyclase type 2 isoform X1 [K08042; EC 4.6.1.1]
  ADCY3 (129030192): (RefSeq) adenylate cyclase type 3 isoform X1 [K08043; EC 4.6.1.1]
  ADCY4 (129012612): (RefSeq) adenylate cyclase type 4 isoform X1 [K08044; EC 4.6.1.1]
  ADCY5 (129032789): (RefSeq) adenylate cyclase type 5 isoform X1 [K08045; EC 4.6.1.1]
  ADCY6 (129009382): (RefSeq) adenylate cyclase type 6 isoform X2 [K08046; EC 4.6.1.1]
  ADCY7 (129015265): (RefSeq) adenylate cyclase type 7 [K08047; EC 4.6.1.1]
  ADCY8 (129043074): (RefSeq) adenylate cyclase type 8 isoform X1 [K08048; EC 4.6.1.1]
  ADCY9 (129016354): (RefSeq) adenylate cyclase type 9 isoform X2 [K08049; EC 4.6.1.1]
  NR5A1 (129044020): steroidogenic factor 1 [K08560]
  NR0B1 (129025379): nuclear receptor subfamily 0 group B member 1 [K08562]
  CREB5 (129040906): cyclic AMP-responsive element-binding protein 5 [K09047]
  CREB3L1 (129008044): cyclic AMP-responsive element-binding protein 3 [K09048]
  CREB3L4 (129019132): cyclic AMP-responsive element-binding protein 3 [K09048]
  CREB3L3 (129020317): cyclic AMP-responsive element-binding protein 3 [K09048]
  CREB3L2 (129040410): cyclic AMP-responsive element-binding protein 3 [K09048]
  CREB3 (129044236): cyclic AMP-responsive element-binding protein 3 [K09048]
  ATF6B (129039437): cyclic AMP-dependent transcription factor ATF-6 beta [K09049]
  PBX1 (129033674): pre-B-cell leukemia transcription factor 1 [K09355]
  AGT (129013060): angiotensinogen [K09821]
  LDLR (129020095): low-density lipoprotein receptor [K12473]
  SCARB1 (129009748): scavenger receptor class B, member 1 [K13885]
  NCEH1 (129033711): (RefSeq) neutral cholesterol ester hydrolase 1 [K14349; EC 3.1.1.-]
  129010110: calcium release-activated calcium channel protein 1 [K16056]
  STAR (129042498): steroidogenic acute regulatory protein, mitochondrial [K16931]
  PDE8A (129014037): (RefSeq) high affinity cAMP-specific and IBMX-insensitive 3',5'-cyclic phosphodiesterase 8A isoform X1 [K18437; EC 3.1.4.53]
  PDE8B (129037527): (RefSeq) high affinity cAMP-specific and IBMX-insensitive 3',5'-cyclic phosphodiesterase 8B isoform X1 [K18437; EC 3.1.4.53]
  MRAP (129022385): melanocortin-2 receptor accessory protein [K22398]
